Pathway: Biosynthesis of unsaturated fatty acids - Pseudomonas fulva
KEGG pathway pfv01040
Organism: Pseudomonas fulva (Prokaryotes > Bacteria > other Gammaproteobacteria > Pseudomonas)
Projected from a reference pathway through KEGG orthologs, so not all of it need apply to this organism.
Class: Metabolism > Lipid metabolism

Reactions:
- Palmitoyl-CoA => Hexadecanoic acid. Palmitoyl-CoA + H2O <=> CoA + Hexadecanoic acid (R01274, EC 3.1.2.2, 3.1.2.20, 3.1.2.-). Catalysed by acyl-CoA thioesterase I: Psefu_2556; acyl-CoA thioesterase II: Psefu_0839; acyl-CoA thioesterase: Psefu_0191.
- Stearoyl-CoA => Oleoyl-CoA. Stearoyl-CoA + 2 Ferrocytochrome b5 + Oxygen + 2 H+ <=> Oleoyl-CoA + 2 Ferricytochrome b5 + 2 H2O (R02222, EC 1.14.19.1). Catalysed by stearoyl-CoA desaturase (Delta-9 desaturase): Psefu_0357.
- Palmitoyl-CoA => Palmitoleoyl-CoA. Palmitoyl-CoA + 2 Ferrocytochrome b5 + Oxygen + 2 H+ <=> Palmitoleoyl-CoA + 2 Ferricytochrome b5 + 2 H2O (R12173, EC 1.14.19.1). Catalysed by stearoyl-CoA desaturase (Delta-9 desaturase): Psefu_0357.

Compounds on the reference map, across all species:
Palmitoyl-CoA; Arachidonate; Hexadecanoic acid; Stearoyl-CoA; Oleoyl-CoA; (9Z)-Octadecenoic acid; Oleoyl-[acyl-carrier protein]; Octadecanoic acid; Linoleate; Eicosanoyl-CoA; Linoleoyl-CoA; Arachidonyl-CoA; gamma-Linolenoyl-CoA; Dihomo-gamma-linolenate; 8,11,14-Eicosatrienoyl-CoA; Octadecanoyl-[acyl-carrier protein]; Hexadecanoyl-[acp]; Icosanoic acid; (6Z,9Z,12Z)-Octadecatrienoic acid; (9Z,12Z,15Z)-Octadecatrienoic acid; (5Z,8Z,11Z,14Z,17Z)-Icosapentaenoic acid; (4Z,7Z,10Z,13Z,16Z,19Z)-Docosahexaenoic acid; Docosanoic acid; Erucic acid; Tetracosanoic acid; (15Z)-Tetracosenoic acid; Linoleoyl-[acyl-carrier protein]; alpha-Linolenoyl-ACP; (9Z,12Z,15Z)-Octadecatrienoyl-CoA; (6Z,9Z,12Z,15Z)-Octadecatetraenoyl-CoA; (8Z,11Z,14Z,17Z)-Icosatetraenoyl-CoA; (5Z,8Z,11Z,14Z,17Z)-Icosapentaenoyl-CoA; (7Z,10Z,13Z,16Z,19Z)-Docosapentaenoyl-CoA; (9Z,12Z,15Z,18Z,21Z)-Tetracosapentaenoyl-CoA; (6Z,9Z,12Z,15Z,18Z,21Z)-Tetracosahexaenoyl-CoA; (4Z,7Z,10Z,13Z,16Z,19Z)-Docosahexaenoyl-CoA; (7Z,10Z,13Z,16Z)-Docosatetraenoyl-CoA; (9Z,12Z,15Z,18Z)-Tetracosatetraenoyl-CoA; (6Z,9Z,12Z,15Z,18Z)-Tetracosapentaenoyl-CoA; (4Z,7Z,10Z,13Z,16Z)-Docosapentaenoyl-CoA; (11Z,14Z,17Z)-Icosatrienoyl-CoA; (11Z,14Z)-Icosadienoyl-CoA; (7Z,10Z,13Z,16Z,19Z)-Docosapentaenoic acid; Icosatrienoic acid; Icosadienoic acid; Icosenoic acid; Adrenic acid; Docosanoyl-CoA; Tetracosanoyl-CoA; Icosenoyl-CoA; Docosenoyl-CoA; Tetracosenoyl-CoA; (13Z,16Z)-Docosadienoic acid; (13Z,16Z)-Docosadienoyl-CoA; Ximenoyl-CoA; Palmitoleoyl-CoA; Cerotoyl-CoA; Montanoyl-CoA; (6Z,9Z)-Octadecadienoyl-CoA; (8Z,11Z)-Icosadienoyl-CoA; (5Z,8Z,11Z)-Icosatrienoyl-CoA; (7Z,10Z,13Z)-Docosatrienoyl-CoA; Sapienoyl-CoA; cis-Vaccenoyl-CoA; Paullinoyl-CoA; (11Z,14Z,17Z,20Z,23Z)-Hexacosapentaenoyl-CoA; (13Z,16Z,19Z,22Z,25Z)-Octacosapentaenoyl-CoA; (8Z,11Z,14Z,17Z,20Z,23Z)-Hexacosahexaenoyl-CoA; (10Z,13Z,16Z,19Z,22Z,25Z)-Octacosahexaenoyl-CoA; (11Z,14Z,17Z,20Z)-Hexacosatetraenoyl-CoA; (13Z,16Z,19Z,22Z)-Octacosatetraenoyl-CoA; (8Z,11Z,14Z,17Z,20Z)-Hexacosapentaenoyl-CoA; (10Z,13Z,16Z,19Z,22Z)-Octacosapentaenoyl-CoA; (6Z,9Z)-Hexadecadienoyl-CoA
